Organism: Tetraodon nigroviridis. Proteins placed by automatic annotation (unreviewed entries).

Sub-pathway: 7,8-dihydroneopterin triphosphate from GTP
Step 1 of 1: GTP cyclohydrolase I (EC 3.5.4.16). Genes: ENSTNIG00000003604.1 (H3CD74), ENSTNIG00000010198.1 (H3CXW2), ENSTNIG00000018802.1 (Q4RGI4)
  GTP + H2O = 7,8-dihydroneopterin 3'-triphosphate + formate + H(+) [RHEA:17473]

Not placed at a step:
Other members. Genes: ENSTNIG00000000301.1 (H3BWX6)

Pathway: 7,8-dihydroneopterin triphosphate biosynthesis (cofactor biosynthesis) in Tetraodon nigroviridis.
